Fatty acid biosynthesis in Saccharomyces cerevisiae RM11-1a

Class: Lipid metabolism. Proteins placed by automatic annotation (unreviewed entries).

Member: very-long-chain (3R)-3-hydroxyacyl-CoA dehydratase (EC 4.2.1.134). Genes: SCRG_03574 (B3LQ16)
  a very-long-chain (3R)-3-hydroxyacyl-CoA = a very-long-chain (2E)-enoyl-CoA + H2O [RHEA:45812]
